# Phenylalanine, tyrosine and tryptophan biosynthesis - Mycolicibacterium brumae
KEGG pathway mbrm00400
Organism: Mycolicibacterium brumae (Prokaryotes > Bacteria > Actinomycetota > Mycolicibacterium)
Genes are placed on KEGG's reference pathway by orthology. The organism may not use every step.
Only part of this genome's gene assignments is listed here.
Class: Metabolism > Amino acid metabolism

Shikimate pathway, phosphoenolpyruvate + erythrose-4P => chorismate (module M00022, complete in this genome)
(1) Phosphoenolpyruvate + D-Erythrose 4-phosphate => 2-Dehydro-3-deoxy-D-arabino-heptonate 7-phosphate. Phosphoenolpyruvate + D-Erythrose 4-phosphate + H2O <=> 2-Dehydro-3-deoxy-D-arabino-heptonate 7-phosphate + Orthophosphate (R01826, EC 2.5.1.54). Catalysed by 3-deoxy-7-phosphoheptulonate synthase: L2Z93_001436.
(2) 2-Dehydro-3-deoxy-D-arabino-heptonate 7-phosphate => 3-Dehydroquinate. 2-Dehydro-3-deoxy-D-arabino-heptonate 7-phosphate <=> 3-Dehydroquinate + Orthophosphate (R03083, EC 4.2.3.4). Catalysed by 3-dehydroquinate synthase: aroB (L2Z93_002215).
(3) 3-Dehydroquinate <=> 3-Dehydroshikimate. 3-Dehydroquinate <=> 3-Dehydroshikimate + H2O (R03084, EC 4.2.1.10). Catalysed by 3-dehydroquinate dehydratase II: aroQ (L2Z93_002210).
(4) 3-Dehydroshikimate <=> Shikimate. Reaction R02413.
(5) Shikimate => Shikimate 3-phosphate. Reaction R02412.
(6) Shikimate 3-phosphate <=> 5-O-(1-Carboxyvinyl)-3-phosphoshikimate. Phosphoenolpyruvate + Shikimate 3-phosphate <=> Orthophosphate + 5-O-(1-Carboxyvinyl)-3-phosphoshikimate (R03460, EC 2.5.1.19). Catalysed by 3-phosphoshikimate 1-carboxyvinyltransferase: aroA (L2Z93_002976).
(7) 5-O-(1-Carboxyvinyl)-3-phosphoshikimate => Chorismate. 5-O-(1-Carboxyvinyl)-3-phosphoshikimate <=> Chorismate + Orthophosphate (R01714, EC 4.2.3.5). Catalysed by chorismate synthase: aroC (L2Z93_002219).

Tryptophan biosynthesis, chorismate => tryptophan (module M00023, partly present)
(1) Chorismate => Anthranilate. Chorismate + Ammonia <=> Anthranilate + Pyruvate + H2O (R00985, EC 4.1.3.27). Catalysed by anthranilate synthase component I: L2Z93_002041. Alternatively: Chorismate + L-Glutamine <=> Anthranilate + Pyruvate + L-Glutamate (R00986, EC 4.1.3.27). Catalysed by anthranilate synthase component I: L2Z93_002041.
(2) Anthranilate <=> N-(5-Phospho-D-ribosyl)anthranilate. N-(5-Phospho-D-ribosyl)anthranilate + Diphosphate <=> Anthranilate + 5-Phospho-alpha-D-ribose 1-diphosphate (R01073, EC 2.4.2.18). Catalysed by anthranilate phosphoribosyltransferase: trpD (L2Z93_001413).
(3) N-(5-Phospho-D-ribosyl)anthranilate <=> 1-(2-Carboxyphenylamino)-1-deoxy-D-ribulose 5-phosphate (R03509, EC 5.3.1.24). Catalysed by phosphoribosyl isomerase A: priA (L2Z93_002051).
(4) 1-(2-Carboxyphenylamino)-1-deoxy-D-ribulose 5-phosphate <=> Indoleglycerol phosphate. 1-(2-Carboxyphenylamino)-1-deoxy-D-ribulose 5-phosphate <=> Indoleglycerol phosphate + CO2 + H2O (R03508, EC 4.1.1.48). Catalysed by indole-3-glycerol phosphate synthase: trpC (L2Z93_002039).
(5) Indoleglycerol phosphate <=> L-Tryptophan. L-Serine + Indoleglycerol phosphate <=> L-Tryptophan + D-Glyceraldehyde 3-phosphate + H2O (R02722, EC 4.2.1.20). Catalysed by tryptophan synthase alpha chain: trpA (L2Z93_002037); tryptophan synthase beta chain: trpB (L2Z93_002038).

Further reactions
- Prephenate => Phenylpyruvate. Prephenate <=> Phenylpyruvate + H2O + CO2 (R01373, EC 4.2.1.51). Catalysed by prephenate dehydratase: pheA (L2Z93_000071).
- Phenylpyruvate <=> L-Phenylalanine. L-Phenylalanine + 2-Oxoglutarate <=> Phenylpyruvate + L-Glutamate (R00694, EC 2.6.1.9). Catalysed by histidinol-phosphate aminotransferase: L2Z93_000131, L2Z93_002054.
- 3-(4-Hydroxyphenyl)pyruvate <=> L-Tyrosine. L-Tyrosine + 2-Oxoglutarate <=> 3-(4-Hydroxyphenyl)pyruvate + L-Glutamate (R00734, EC 2.6.1.9). Catalysed by histidinol-phosphate aminotransferase: L2Z93_000131, L2Z93_002054.
- L-Arogenate => L-Phenylalanine. L-Arogenate <=> L-Phenylalanine + H2O + CO2 (R00691, EC 4.2.1.51). Catalysed by prephenate dehydratase: pheA.
- Indoleglycerol phosphate <=> Indole. Indoleglycerol phosphate <=> Indole + D-Glyceraldehyde 3-phosphate (R02340, EC 4.2.1.20). Catalysed by tryptophan synthase alpha chain: trpA; tryptophan synthase beta chain: trpB.
- Indole => L-Tryptophan. L-Serine + Indole <=> L-Tryptophan + H2O (R00674, EC 4.2.1.20). Catalysed by tryptophan synthase alpha chain: trpA; tryptophan synthase beta chain: trpB.

Modules complete in this genome
- Shikimate pathway, phosphoenolpyruvate + erythrose-4P => chorismate (M00022)
